# Cell cycle organisation > mitosis and meiosis > meiotic recombination > meiotic crossover > class II interference-insensitive crossover pathway > MUS81-independent pathway > endonuclease (FAN1)

Organism: Cenchrus purpureus
Source: MapMan bin assignment (PLAZA 5.0)

Genes assigned to this bin (2):
- GWHGAORA053428
- GWHGAORA017185

Identifier: 13.3.5.5.2.2.1
Parent bin: Cell cycle organisation > mitosis and meiosis > meiotic recombination > meiotic crossover > class II interference-insensitive crossover pathway > MUS81-independent pathway
